Organism: Pararobbsia alpina. Proteins placed by automatic annotation (unreviewed entries).

Member: preQ1 synthase (EC 1.7.1.13). Genes: queF (LMG28138_00844, A0A6S7AWN9)
  7-aminomethyl-7-carbaguanine + 2 NADP(+) = 7-cyano-7-carbaguanine + 2 NADPH + 3 H(+) [RHEA:13409]
Member: tRNA-guanosine(34) preQ1 transglycosylase (EC 2.4.2.29). Genes: tgt (LMG28138_00291, A0A6S7CCP1)
  7-aminomethyl-7-carbaguanine + guanosine(34) in tRNA = 7-aminomethyl-7-carbaguanosine(34) in tRNA + guanine [RHEA:24104]
Member: S-adenosylmethionine:tRNA ribosyltransferase-isomerase (EC 2.4.99.17). Genes: queA (LMG28138_00290, A0A6S7B3R9)
  7-aminomethyl-7-carbaguanosine(34) in tRNA + S-adenosyl-L-methionine = epoxyqueuosine(34) in tRNA + adenine + L-methionine + 2 H(+) [RHEA:32155]
Member: epoxyqueuosine reductase (EC 1.17.99.6). Genes: queG (LMG28138_00249, A0A6S7ATW5)
  epoxyqueuosine(34) in tRNA + AH2 = queuosine(34) in tRNA + A + H2O [RHEA:32159]

Pathway: tRNA-queuosine biosynthesis (trna modification) in Pararobbsia alpina.
